PHAs Metabolism in Acidithiobacillus ferrivorans SS3
Subsystem of EMBL GEMs Acidithiobacillus ferrivorans SS3, a genome-scale metabolic model of Acidithiobacillus ferrivorans SS3. It holds 10 reactions and 1 gene.
The model file names no subsystems; reactions are grouped by the subsystem or pathway that their identifiers have in BiGG, VMH, KEGG or MetaCyc, so a group may be only a fragment of its pathway.

reaction | equation | compartment | EC | gene rule | PMID
3 Hydroxyacyl ACPCoA Transacylase | (R)-3-Hydroxydecanoyl-[acyl-carrier protein] + CoA ⇌ Acyl carrier protein + (R)-Hydroxydecanoyl-CoA | cytosol | - | - | -
3 Hydroxyacyl ACPCoA Transacylase | (R)-3-Hydroxydodecanoyl-[acyl-carrier protein] + CoA ⇌ Acyl carrier protein + (R)-3-Hydroxydodecanoyl-CoA | cytosol | - | - | -
3 Hydroxyacyl ACPCoA Transacylase | (R)-3-Hydroxytetradecanoyl-[acyl-carrier protein] + CoA ⇌ Acyl carrier protein + (R)-3-hydroxytetradecanoyl-coa | cytosol | - | - | -
3 Hydroxyacyl ACPCoA Transacylase | (R)-3-Hydroxyhexanoyl-[acyl-carrier protein] + CoA ⇌ Acyl carrier protein + (R)-Hydroxyhexanoyl-CoA | cytosol | - | - | -
3 Hydroxyacyl ACPCoA Transacylase | (R)-3-Hydroxyoctanoyl-[acyl-carrier protein] + CoA ⇌ Acyl carrier protein + (R)-Hydroxyoctanoyl-CoA | cytosol | - | - | -
3R  3 Hydroxyacyl CoANADP oxidoreductase | 3-Oxooctanoyl-CoA + H+ + NADPH ⇌ NADP+ + (R)-Hydroxyoctanoyl-CoA | cytosol | 1.1.1.36 | WP_014028850.1 | -
3R  3 Hydroxyacyl CoANADP oxidoreductase | 3-Oxohexanoyl-CoA + H+ + NADPH ⇌ NADP+ + (R)-Hydroxyhexanoyl-CoA | cytosol | 1.1.1.36 | WP_014028850.1 | -
3R  3 Hydroxyacyl CoANADP oxidoreductase | 3-Oxotetradecanoyl-CoA + H+ + NADPH ⇌ NADP+ + (R)-3-hydroxytetradecanoyl-coa | cytosol | 1.1.1.36 | WP_014028850.1 | -
R  Hydroxyacyl CoANADP oxidoreductase | 3-Oxododecanoyl-CoA + H+ + NADPH ⇌ NADP+ + (R)-3-Hydroxydodecanoyl-CoA | cytosol | - | WP_014028850.1 | -
3R  3 Hydroxyacyl CoANADP oxidoreductase | 3-Oxodecanoyl-CoA + H+ + NADPH ⇌ NADP+ + (R)-Hydroxydecanoyl-CoA | cytosol | 1.1.1.36 | WP_014028850.1 | -